One subsystem of AGORA2 Escherichia coli FDAARGOS 170, a genome-scale metabolic model of Escherichia coli FDAARGOS 170, version 2.01: 19 reactions and 17 genes.

1. Methyltransferase, EC 2.1.1.-
   5 Methyltetrahydropteroyltri L glutamate + S-Adenosyl-L-homocysteine + H+ ⇌ S-Adenosyl-L-methionine + Tetrahydropteroyltri L glutamate  (cytosol)
   Genes: Escherichia_coli_FDAARGOS_170__.RAST.CDS.326

2. S-adenosylhomocysteine nucleosidase reversible, EC 3.2.2.9
   S-Adenosyl-L-homocysteine + H2O ⇌ Adenine + S-Ribosyl-L-homocysteine  (cytosol)
   Genes: Escherichia_coli_FDAARGOS_170__.RAST.CDS.4447 and Escherichia_coli_FDAARGOS_170__.RAST.CDS.4447

3. S-ribosylhomocysteine cleavage enzyme, EC 4.4.1.21
   S-Ribosyl-L-homocysteine → 4,5-dihydroxy-2,3-pentanedione + L-homocysteine  (cytosol)
   Genes: Escherichia_coli_FDAARGOS_170__.RAST.CDS.1655

4. 5-MethyltetrahydrofolateL-homocysteine S-methyltransferase, EC 2.1.1.13
   5-Methyltetrahydrofolate + L-homocysteine ⇌ H+ + L-methionine + 5,6,7,8-Tetrahydrofolate  (cytosol)
   Genes: Escherichia_coli_FDAARGOS_170__.RAST.CDS.115

5. Methionine Adenosyltransferase, EC 2.5.1.6
   ATP + H2O + L-methionine → S-Adenosyl-L-methionine + phosphate + Diphosphate  (cytosol)
   Genes: Escherichia_coli_FDAARGOS_170__.RAST.CDS.1391

6. L-methionine-S-oxide reductase, reversible, EC 1.8.4.13, 1.8.4.14
   L-Methionine Sulfoxide + Reduced thioredoxin ⇌ H2O + L-methionine + Oxidized thioredoxin  (cytosol)
   Genes: Escherichia_coli_FDAARGOS_170__.RAST.CDS.4875

7. cysteine synthase (Thiosulfate), EC 2.5.1.47
   O-Acetyl-L-serine + Reduced thioredoxin + thiosulfate(2-) ⇌ Acetate + L-cysteine + H+ + Sulfite + Oxidized thioredoxin  (cytosol)
   Genes: Escherichia_coli_FDAARGOS_170__.RAST.CDS.1873

8. Cysteine Desulfhydrase, EC 4.4.1.1
   L-cysteine + H2O → Hydrogen sulfide + Ammonium + Pyruvate  (cytosol)
   Genes: Escherichia_coli_FDAARGOS_170__.RAST.CDS.1211

9. cysteine synthase, EC 2.5.1.47
   O-Acetyl-L-serine + Hydrogen sulfide → Acetate + L-cysteine + H+  (cytosol)
   Genes: Escherichia_coli_FDAARGOS_170__.RAST.CDS.1873 or Escherichia_coli_FDAARGOS_170__.RAST.CDS.1867

10. O-Acetyl-L-homoserine succinate-lyase (adding cysteine), EC 2.5.1.48
   O-Acetyl-L-homoserine + L-cysteine → Acetate + L-cystathionine + H+  (cytosol)
   Genes: Escherichia_coli_FDAARGOS_170__.RAST.CDS.193

11. cystathionine b-lyase, EC 4.4.1.8
   L-cystathionine + H2O → L-homocysteine + Ammonium + Pyruvate  (cytosol)
   Genes: Escherichia_coli_FDAARGOS_170__.RAST.CDS.1211

12. 5 methyltetrahydropteroyltriglutamate homocysteine S methyltransferase, EC 2.1.1.14
   5 Methyltetrahydropteroyltri L glutamate + L-homocysteine → L-methionine + Tetrahydropteroyltri L glutamate  (cytosol)
   Genes: Escherichia_coli_FDAARGOS_170__.RAST.CDS.326

13. O-succinylhomoserine lyase reversible, EC 4.2.99.9
   L-cysteine + O-Succinyl-L-homoserine ⇌ L-cystathionine + H+ + Succinate  (cytosol)
   Genes: Escherichia_coli_FDAARGOS_170__.RAST.CDS.193

14. O-succinylhomoserine lyase (elimination), reversible, EC 4.2.99.9
   H2O + O-Succinyl-L-homoserine ⇌ 2-Oxobutanoate + H+ + Ammonium + Succinate  (cytosol)
   Genes: Escherichia_coli_FDAARGOS_170__.RAST.CDS.193

15. homoserine O-succinyltransferase, EC 2.3.1.46
   L-homoserine + Succinyl-CoA → CoA + O-Succinyl-L-homoserine  (cytosol)
   Genes: Escherichia_coli_FDAARGOS_170__.RAST.CDS.121

16. RE3009C
   Phosphoadenosine phosphosulfate + Reduced thioredoxin → 2 H+ + adenosine 3,5-bismonophosphate(4-) + Sulfite + Oxidized thioredoxin  (cytosol)
   Genes: Escherichia_coli_FDAARGOS_170__.RAST.CDS.1585 and unknown gene

17. Serine acetyltransferase (EC 2.3.1.30)
   Acetyl-CoA + L-serine → O-Acetyl-L-serine + CoA  (cytosol)
   Genes: Escherichia_coli_FDAARGOS_170__.RAST.CDS.577

18. 2-keto-4-methylthiobutyrate transamination, EC 2.6.1.5, 2.6.1.57
   2-keto-4-methylthiobutyrate + L-glutamate → 2-Oxoglutarate + L-methionine  (cytosol)
   Genes: Escherichia_coli_FDAARGOS_170__.RAST.CDS.3995

19. L-Serine Ammonia-Lyase Ec:4.3.1.17
   L-serine → Ammonium + Pyruvate  (cytosol)
   Genes: (Escherichia_coli_FDAARGOS_170__.RAST.CDS.1093 or Escherichia_coli_FDAARGOS_170__.RAST.CDS.2622 or Escherichia_coli_FDAARGOS_170__.RAST.CDS.1546) and (Escherichia_coli_FDAARGOS_170__.RAST.CDS.1546 or Escherichia_coli_FDAARGOS_170__.RAST.CDS.1093 or Escherichia_coli_FDAARGOS_170__.RAST.CDS.2622)

Genes: Escherichia_coli_FDAARGOS_170__.RAST.CDS.326, Escherichia_coli_FDAARGOS_170__.RAST.CDS.4447, Escherichia_coli_FDAARGOS_170__.RAST.CDS.1211, Escherichia_coli_FDAARGOS_170__.RAST.CDS.1873, Escherichia_coli_FDAARGOS_170__.RAST.CDS.1867, Escherichia_coli_FDAARGOS_170__.RAST.CDS.121, Escherichia_coli_FDAARGOS_170__.RAST.CDS.1391, Escherichia_coli_FDAARGOS_170__.RAST.CDS.193, Escherichia_coli_FDAARGOS_170__.RAST.CDS.4875, Escherichia_coli_FDAARGOS_170__.RAST.CDS.115, Escherichia_coli_FDAARGOS_170__.RAST.CDS.1585, Escherichia_coli_FDAARGOS_170__.RAST.CDS.1655, Escherichia_coli_FDAARGOS_170__.RAST.CDS.577, Escherichia_coli_FDAARGOS_170__.RAST.CDS.3995, Escherichia_coli_FDAARGOS_170__.RAST.CDS.1093, Escherichia_coli_FDAARGOS_170__.RAST.CDS.2622, Escherichia_coli_FDAARGOS_170__.RAST.CDS.1546

Subsystem: Methionine and cysteine metabolism